Gut microbiome atlas model msp_1371: Arginine and proline metabolism
Organism: unclassified Muribaculaceae (metagenomic species pangenome msp_1371)
14 reactions.
The model file names no subsystems; reactions are grouped by the subsystem or pathway that their identifiers have in BiGG, VMH, KEGG or MetaCyc, so a group may be only a fragment of its pathway.

1. L-Arginine carboxy-lyase (rxn00405), EC 4.1.1.19
   L-Arginine + H+ → CO2 + Agmatine  (cytosol)

2. Agmatine iminohydrolase (rxn01029), EC 3.5.3.12
   H2O + Agmatine → NH3 + N-Carbamoylputrescine  (cytosol)

3. N-Carbamoylputrescine amidohydrolase (rxn00853), EC 3.5.1.53
   H2O + 2 H+ + N-Carbamoylputrescine → CO2 + NH3 + Putrescine  (cytosol)

4. Acetyl-CoA:alkane-alpha,omega-diamine N-acetyltransferase (rxn00855), EC 2.3.1.57
   Acetyl-CoA + Putrescine → CoA + H+ + N-Acetylputrescine  (cytosol)

5. putrescine:2-oxoglutarate aminotransferase (rxn00856), EC 2.6.1.29, 2.6.1.82
   2-Oxoglutarate + Putrescine ⇌ L-Glutamate + 4-Aminobutanal  (cytosol)

6. ATP:L-glutamate 5-phosphotransferase (rxn00179), EC 2.7.2.11
   ATP + L-Glutamate + H+ ⇌ ADP + L-Glutamyl 5-phosphate  (cytosol)

7. N2-Acetyl-L-ornithine amidohydrolase (rxn00469), EC 3.5.1.14, 3.5.1.16
   H2O + N-Acetylornithine → Acetate + Ornithine  (cytosol)

8. L-Proline:NAD+ 5-oxidoreductase (rxn00929), EC 1.5.1.2
   NAD + L-Proline ⇌ NADH + H+ + 1-Pyrroline-5-carboxylate  (cytosol)

9. L-Proline:NADP+ 5-oxidoreductase (rxn00931), EC 1.5.1.2
   NADP + L-Proline ⇌ NADPH + H+ + 1-Pyrroline-5-carboxylate  (cytosol)

10. ATP:N-acetyl-L-glutamate 5-phosphotransferase (rxn01917), EC 2.7.2.8
   ATP + H+ + N-Acetyl-L-glutamate ⇌ ADP + n-acetylglutamyl-phosphate  (cytosol)

11. N-Acetyl-L-glutamate-5-semialdehyde:NADP+ 5-oxidoreductase (rxn02465), EC 1.2.1.38
   NADP + Phosphate + 2-Acetamido-5-oxopentanoate ⇌ NADPH + n-acetylglutamyl-phosphate  (cytosol)

12. trans-4-Hydroxy-L-proline:NAD+ 5-oxidoreductase (rxn02356), EC 1.5.1.2, 1.5.1.12
   NAD + trans-4-Hydroxy-L-proline ⇌ NADH + H+ + 3-Hydroxy-L-1-pyrroline-5-carboxylate  (cytosol)

13. trans-4-Hydroxy-L-proline:NADP+ 5-oxidoreductase (rxn02358), EC 1.5.1.2, 1.5.1.12
   NADP + trans-4-Hydroxy-L-proline ⇌ NADPH + H+ + 3-Hydroxy-L-1-pyrroline-5-carboxylate  (cytosol)

14. carbamoyl-phosphate:N2-succinyl-L-ornithine carbamoyltransferase (rxn14372), EC 2.1.3.11
   Carbamoylphosphate + N2-Succinyl-L-ornithine ⇌ Phosphate + N-Succinyl-L-citrulline  (cytosol)